Organism: Providencia heimbachae ATCC 35613. Proteins placed by automatic annotation (unreviewed entries).

Sub-pathway: protein N(6)-(lipoyl)lysine from lipoate
Step 1 of 2: lipoate--protein ligase (EC 6.3.1.20). Genes: lplA (M998_0539, A0A1B7K231)
  L-lysyl-[lipoyl-carrier protein] + (R)-lipoate + ATP = N(6)-[(R)-lipoyl]-L-lysyl-[lipoyl-carrier protein] + AMP + diphosphate + H(+) [RHEA:49288]

Pathway: protein lipoylation via exogenous pathway (protein modification) in Providencia heimbachae ATCC 35613.
